Fatty acids biosynthesis in Natranaerobius thermophilus JWNM-WN-LF

Genome GCF_000020005.1 (Clostridia); 14 of 15 orthologous groups present.

- AccA, Acetyl-CoA carboxylase alpha subunit (COG0825; EC 6.4.1.2): NTHER_RS04350 (WP_012447309.1, 605 aa)
  hydrogencarbonate + acetyl-CoA + ATP = malonyl-CoA + ADP + phosphate + H(+)
- AccB, Biotin carboxyl carrier protein (COG0511): NTHER_RS03310 (WP_012447110.1, 633 aa), NTHER_RS04340 (WP_012447307.1, 176 aa), NTHER_RS07545 (WP_012447946.1, 144 aa)
- AccC, Biotin carboxylase (COG0439; EC 6.3.4.14): NTHER_RS08145 (WP_012448053.1, 423 aa)
  N(6)-biotinyl-L-lysyl-[protein] + hydrogencarbonate + ATP = N(6)-carboxybiotinyl-L-lysyl-[protein] + ADP + phosphate + H(+)
- AccD, Acetyl-CoA carboxylase beta subunit (COG0777; EC 6.4.1.2): NTHER_RS04350 (WP_012447309.1, 605 aa)
  hydrogencarbonate + acetyl-CoA + ATP = malonyl-CoA + ADP + phosphate + H(+)
- FabD, Malonyl CoA-acyl carrier protein transacylase (COG0331; EC 2.3.1.39): NTHER_RS06880 (WP_012447817.1, 316 aa)
  holo-[ACP] + malonyl-CoA = malonyl-[ACP] + CoA
- FabH, 3-oxoacyl-[acyl-carrier-protein] synthase III (COG0332; EC 2.3.1.41;EC 2.3.1.180): NTHER_RS06870 (WP_012447815.1, 329 aa), NTHER_RS13785 (WP_012449119.1, 332 aa), NTHER_RS13855 (WP_012449129.1, 343 aa)
  a fatty acyl-[ACP] + malonyl-[ACP] + H(+) = a 3-oxoacyl-[ACP] + holo-[ACP] + CO2; malonyl-[ACP] + acetyl-CoA + H(+) = 3-oxobutanoyl-[ACP] + CO2 + CoA
- FabG, 3-oxoacyl-[acyl-carrier-protein] reductase (COG1028; EC 1.1.1.100): NTHER_RS03760 (WP_012447199.1, 259 aa), NTHER_RS06885 (WP_012447818.1, 243 aa), NTHER_RS13120 (WP_012448995.1, 260 aa), NTHER_RS13845 (WP_012449127.1, 246 aa)
  a (3R)-hydroxyacyl-[ACP] + NADP(+) = a 3-oxoacyl-[ACP] + NADPH + H(+)
- FabA, 3-hydroxymyristoyl/3-hydroxydecanoyl-[acyl carrier protein] dehydratase (COG0764; EC 4.2.1.59): NTHER_RS11830 (WP_012448747.1, 142 aa)
  a (3R)-hydroxyacyl-[ACP] = a (2E)-enoyl-[ACP] + H2O
- FabB, 3-oxoacyl-[acyl-carrier-protein] synthase (COG0304; EC 2.3.1.41): NTHER_RS06895 (WP_041366971.1, 412 aa)
  a fatty acyl-[ACP] + malonyl-[ACP] + H(+) = a 3-oxoacyl-[ACP] + holo-[ACP] + CO2
- PaaJ, Acetyl-CoA acetyltransferase (COG0183; EC 2.3.1.9): NTHER_RS09660 (WP_012448342.1, 392 aa)
  2 acetyl-CoA = acetoacetyl-CoA + CoA
- FadB, 3-hydroxyacyl-CoA dehydrogenase (COG1250; EC 1.1.1.35): NTHER_RS05200 (WP_012447479.1, 331 aa), NTHER_RS09495 (WP_012448313.1, 281 aa)
  a (3S)-3-hydroxyacyl-CoA + NAD(+) = a 3-oxoacyl-CoA + NADH + H(+)
- CaiD, Enoyl-CoA hydratase/carnithine racemase (COG1024; EC 4.2.1.17;EC 4.2.1.149): NTHER_RS09500 (WP_012448314.1, 262 aa)
  (1) a 4-saturated-(3S)-3-hydroxyacyl-CoA = a (3E)-enoyl-CoA + H2O. (2) a (3S)-3-hydroxyacyl-CoA = a (2E)-enoyl-CoA + H2O; (R)-carnitinyl-CoA = crotonobetainyl-CoA + H2O
- CaiA, Acyl-CoA dehydrogenase (COG1960; EC 1.3.99.-): NTHER_RS09520 (WP_012448317.1, 379 aa)
- AcpP, Acyl carrier protein (COG0236): NTHER_RS06890 (WP_012447819.1, 76 aa)
Not found in this genome: FabI (COG0623)
